MapMan bin: Protein homeostasis > proteolysis
Species: Phyllostachys edulis
Database: MapMan bin assignment (PLAZA 5.0)
Identifier: 19.4
Parent bin: Protein homeostasis
Child terms with annotated genes: Protein homeostasis > proteolysis > cysteine-type peptidase activities (87); Protein homeostasis > proteolysis > serine-type peptidase activities (301); Protein homeostasis > proteolysis > aspartic-type peptidase activities (176); Protein homeostasis > proteolysis > threonine-type peptidase activities (7); Protein homeostasis > proteolysis > metallopeptidase activities (100); Protein homeostasis > proteolysis > protease inhibitor activities (62)

Protein homeostasis > proteolysis > cysteine-type peptidase activities (87):
- PH02Gene50493
- PH02Gene29581
- PH02Gene51121
- PH02Gene24548
- PH02Gene49972
- PH02Gene40617
- PH02Gene45746
- PH02Gene42117
- PH02Gene32949
- PH02Gene11949
- PH02Gene11685
- PH02Gene33474
- PH02Gene39079
- PH02Gene18844
- PH02Gene45744
- PH02Gene34477
- PH02Gene09726
- PH02Gene46337
- PH02Gene32492
- PH02Gene10986
- PH02Gene20596
- PH02Gene50679
- PH02Gene43772
- PH02Gene35998
- PH02Gene45619
- PH02Gene42318
- PH02Gene44038
- PH02Gene00361
- PH02Gene47549
- PH02Gene07450
- PH02Gene40619
- PH02Gene40382
- PH02Gene16773
- PH02Gene40866
- PH02Gene30814
- PH02Gene38957
- PH02Gene02499
- PH02Gene29546
- PH02Gene34556
- PH02Gene10540
- PH02Gene22160
- PH02Gene01986
- PH02Gene22573
- PH02Gene49518
- PH02Gene02047
- PH02Gene04656
- PH02Gene38317
- PH02Gene49615
- PH02Gene47116
- PH02Gene03034
- PH02Gene46926
- PH02Gene51506
- PH02Gene21374
- PH02Gene38799
- PH02Gene31821
- PH02Gene26470
- PH02Gene19838
- PH02Gene40607
- PH02Gene44039
- PH02Gene42321
- PH02Gene49407
- PH02Gene48188
- PH02Gene38337
- PH02Gene04820
- PH02Gene10076
- PH02Gene45924
- PH02Gene16211
- PH02Gene40616
- PH02Gene35564
- PH02Gene49614
- PH02Gene18957
- PH02Gene13557
- PH02Gene50348
- PH02Gene50621
- PH02Gene48187
- PH02Gene45588
- PH02Gene43610
- PH02Gene17191
- PH02Gene41798
- PH02Gene40272
- PH02Gene39687
- PH02Gene40348
- PH02Gene00473
- PH02Gene08466
- PH02Gene01586
- PH02Gene50579
- PH02Gene42057

Protein homeostasis > proteolysis > serine-type peptidase activities (301):
PH02Gene24638, PH02Gene47634, PH02Gene42296, PH02Gene50183, PH02Gene37925, PH02Gene24649, PH02Gene46099, PH02Gene17413, PH02Gene31122, PH02Gene15260, PH02Gene07946, PH02Gene38901, PH02Gene48792, PH02Gene33872, PH02Gene23416, PH02Gene51086, PH02Gene13002, PH02Gene21404, PH02Gene06212, PH02Gene37799, PH02Gene33928, PH02Gene31075, PH02Gene20341, PH02Gene27116, PH02Gene16457,
PH02Gene04526, PH02Gene17755, PH02Gene20153, PH02Gene23773, PH02Gene33061, PH02Gene50609, PH02Gene14133, PH02Gene28802, PH02Gene35461, PH02Gene15804, PH02Gene31227, PH02Gene42907, PH02Gene35818, PH02Gene08320, PH02Gene12764, PH02Gene27062, PH02Gene28758, PH02Gene47993, PH02Gene14528, PH02Gene43457, PH02Gene26212, PH02Gene42718, PH02Gene33383, PH02Gene17414, PH02Gene01300,
PH02Gene36982, PH02Gene46806, PH02Gene07788, PH02Gene29231, PH02Gene34800, PH02Gene40922, PH02Gene10100, PH02Gene16667, PH02Gene01298, PH02Gene41957, PH02Gene00012, PH02Gene05149, PH02Gene34832, PH02Gene50759, PH02Gene21215, PH02Gene13186, PH02Gene44240, PH02Gene07799, PH02Gene35622, PH02Gene18444, PH02Gene37648, PH02Gene08135, PH02Gene49822, PH02Gene13860, PH02Gene09224,
PH02Gene27944, PH02Gene04892, PH02Gene43738, PH02Gene01324, PH02Gene01067, PH02Gene02139, PH02Gene34191, PH02Gene36485, PH02Gene12861, PH02Gene49801, PH02Gene47440, PH02Gene46826, PH02Gene42865, PH02Gene50506, PH02Gene03505, PH02Gene33415, PH02Gene44729, PH02Gene49315, PH02Gene22603, PH02Gene13859, PH02Gene15584, PH02Gene45338, PH02Gene20108, PH02Gene48793, PH02Gene15585,
PH02Gene39871, PH02Gene05665, PH02Gene11157, PH02Gene13781, PH02Gene07795, PH02Gene25529, PH02Gene33859, PH02Gene25459, PH02Gene38282, PH02Gene31519, PH02Gene29265, PH02Gene32588, PH02Gene00743, PH02Gene38074, PH02Gene24063, PH02Gene09385, PH02Gene12506, PH02Gene04936, PH02Gene41025, PH02Gene32399, PH02Gene09790, PH02Gene27942, PH02Gene49001, PH02Gene35819, PH02Gene36483,
PH02Gene44731, PH02Gene21403, PH02Gene44621, PH02Gene42487, PH02Gene33029, PH02Gene13389, PH02Gene30205, PH02Gene01926, PH02Gene41913, PH02Gene25097, PH02Gene09802, PH02Gene13204, PH02Gene12727, PH02Gene40978, PH02Gene25490, PH02Gene10720, PH02Gene12230, PH02Gene10354, PH02Gene35460, PH02Gene10469, PH02Gene03044, PH02Gene25333, PH02Gene32843, PH02Gene08967, PH02Gene39247,
PH02Gene23779, PH02Gene35402, PH02Gene46693, PH02Gene04220, PH02Gene28592, PH02Gene02012, PH02Gene20182, PH02Gene02346, PH02Gene36981, PH02Gene40234, PH02Gene04557, PH02Gene05131, PH02Gene19982, PH02Gene00570, PH02Gene33411, PH02Gene15587, PH02Gene03929, PH02Gene10770, PH02Gene25446, PH02Gene27872, PH02Gene51299, PH02Gene45150, PH02Gene08134, PH02Gene47686, PH02Gene24770,
PH02Gene08968, PH02Gene16668, PH02Gene42802, PH02Gene13303, PH02Gene12169, PH02Gene13750, PH02Gene40687, PH02Gene36219, PH02Gene21445, PH02Gene41718, PH02Gene09501, PH02Gene35459, PH02Gene24202, PH02Gene37444, PH02Gene38132, PH02Gene21654, PH02Gene07902, PH02Gene00586, PH02Gene15409, PH02Gene17235, PH02Gene00734, PH02Gene48030, PH02Gene15798, PH02Gene06944, PH02Gene41959,
PH02Gene25489, PH02Gene39872, PH02Gene18889, PH02Gene48662, PH02Gene28573, PH02Gene34192, PH02Gene06149, PH02Gene39103, PH02Gene15586, PH02Gene08533, PH02Gene48126, PH02Gene43412, PH02Gene48910, PH02Gene12851, PH02Gene14401, PH02Gene23831, PH02Gene43824, PH02Gene18345, PH02Gene02216, PH02Gene49095, PH02Gene45353, PH02Gene46245, PH02Gene49569, PH02Gene36979, PH02Gene06213,
PH02Gene35445, PH02Gene11488, PH02Gene46383, PH02Gene36484, PH02Gene33836, PH02Gene31562, PH02Gene11043, PH02Gene22825, PH02Gene50448, PH02Gene08534, PH02Gene04075, PH02Gene36486, PH02Gene11275, PH02Gene41960, PH02Gene30346, PH02Gene03569, PH02Gene00937, PH02Gene05015, PH02Gene46842, PH02Gene39781, PH02Gene42340, PH02Gene48663, PH02Gene22911, PH02Gene05704, PH02Gene47441,
PH02Gene18788, PH02Gene16784, PH02Gene37651, PH02Gene37301, PH02Gene12520, PH02Gene29720, PH02Gene02345, PH02Gene38673, PH02Gene13748, PH02Gene37261, PH02Gene47628, PH02Gene11447, PH02Gene43777, PH02Gene25110, PH02Gene48802, PH02Gene25680, PH02Gene22318, PH02Gene23743, PH02Gene47381, PH02Gene14154, PH02Gene02713, PH02Gene48719, PH02Gene34067, PH02Gene51500, PH02Gene17381,
PH02Gene38027, PH02Gene00759, PH02Gene26154, PH02Gene10330, PH02Gene07223, PH02Gene28829, PH02Gene19513, PH02Gene09300, PH02Gene34539, PH02Gene23497, PH02Gene50135, PH02Gene38223, PH02Gene33056, PH02Gene33413, PH02Gene42419, PH02Gene46182, PH02Gene17415, PH02Gene51479, PH02Gene47678, PH02Gene44689, PH02Gene41295, PH02Gene09143, PH02Gene51294, PH02Gene40829, PH02Gene09027,
PH02Gene12686

Protein homeostasis > proteolysis > aspartic-type peptidase activities (176):
PH02Gene04108, PH02Gene31050, PH02Gene50006, PH02Gene29242, PH02Gene13074, PH02Gene49310, PH02Gene05004, PH02Gene18135, PH02Gene24663, PH02Gene48281, PH02Gene40954, PH02Gene21776, PH02Gene44814, PH02Gene45811, PH02Gene23203, PH02Gene02593, PH02Gene40224, PH02Gene09735, PH02Gene08438, PH02Gene23201, PH02Gene30144, PH02Gene47607, PH02Gene50771, PH02Gene48838, PH02Gene41843,
PH02Gene23762, PH02Gene32528, PH02Gene38506, PH02Gene02594, PH02Gene37452, PH02Gene10681, PH02Gene42940, PH02Gene48179, PH02Gene31818, PH02Gene02167, PH02Gene00269, PH02Gene50085, PH02Gene30233, PH02Gene29905, PH02Gene50508, PH02Gene03532, PH02Gene37555, PH02Gene32972, PH02Gene20744, PH02Gene50671, PH02Gene01338, PH02Gene24924, PH02Gene29524, PH02Gene43267, PH02Gene47606,
PH02Gene25357, PH02Gene15818, PH02Gene08177, PH02Gene51460, PH02Gene37377, PH02Gene51367, PH02Gene39278, PH02Gene18133, PH02Gene41848, PH02Gene18134, PH02Gene05468, PH02Gene42037, PH02Gene22083, PH02Gene42938, PH02Gene44813, PH02Gene38849, PH02Gene18136, PH02Gene25083, PH02Gene23766, PH02Gene36699, PH02Gene48476, PH02Gene04233, PH02Gene21663, PH02Gene11434, PH02Gene03545,
PH02Gene25657, PH02Gene09492, PH02Gene47978, PH02Gene30012, PH02Gene02059, PH02Gene28416, PH02Gene00692, PH02Gene09183, PH02Gene08117, PH02Gene42689, PH02Gene37289, PH02Gene44811, PH02Gene09048, PH02Gene31924, PH02Gene43082, PH02Gene01403, PH02Gene28161, PH02Gene05308, PH02Gene25611, PH02Gene09044, PH02Gene07820, PH02Gene25699, PH02Gene12136, PH02Gene00191, PH02Gene21664,
PH02Gene26011, PH02Gene45812, PH02Gene32360, PH02Gene35561, PH02Gene16415, PH02Gene38235, PH02Gene16248, PH02Gene26984, PH02Gene21138, PH02Gene27439, PH02Gene48297, PH02Gene04171, PH02Gene16246, PH02Gene26756, PH02Gene39660, PH02Gene32171, PH02Gene38296, PH02Gene25701, PH02Gene19104, PH02Gene44815, PH02Gene36629, PH02Gene39542, PH02Gene28414, PH02Gene25261, PH02Gene34856,
PH02Gene33233, PH02Gene12125, PH02Gene42937, PH02Gene49013, PH02Gene25700, PH02Gene16715, PH02Gene47604, PH02Gene16249, PH02Gene16247, PH02Gene17856, PH02Gene22193, PH02Gene23663, PH02Gene24908, PH02Gene47708, PH02Gene47033, PH02Gene00313, PH02Gene34937, PH02Gene23192, PH02Gene28649, PH02Gene15291, PH02Gene42501, PH02Gene06469, PH02Gene12120, PH02Gene18397, PH02Gene04314,
PH02Gene09671, PH02Gene18138, PH02Gene40930, PH02Gene18137, PH02Gene35825, PH02Gene45954, PH02Gene42502, PH02Gene30143, PH02Gene35948, PH02Gene51366, PH02Gene46770, PH02Gene48636, PH02Gene50624, PH02Gene37156, PH02Gene05084, PH02Gene30142, PH02Gene47928, PH02Gene23895, PH02Gene36443, PH02Gene47709, PH02Gene44848, PH02Gene27601, PH02Gene23205, PH02Gene10943, PH02Gene42297,
PH02Gene30145

Protein homeostasis > proteolysis > threonine-type peptidase activities (7):
PH02Gene18378, PH02Gene47320, PH02Gene47321, PH02Gene46571, PH02Gene50850, PH02Gene48540, PH02Gene02204

Protein homeostasis > proteolysis > metallopeptidase activities (100):
- PH02Gene00682
- PH02Gene01080
- PH02Gene01357
- PH02Gene01478
- PH02Gene01655
- PH02Gene01745
- PH02Gene02928
- PH02Gene03347
- PH02Gene03971
- PH02Gene04854
- PH02Gene04881
- PH02Gene04997
- PH02Gene05635
- PH02Gene05980
- PH02Gene06090
- PH02Gene06108
- PH02Gene06216
- PH02Gene06515
- PH02Gene06694
- PH02Gene06881
- PH02Gene06957
- PH02Gene07339
- PH02Gene08444
- PH02Gene08445
- PH02Gene08981
- PH02Gene09001
- PH02Gene10024
- PH02Gene10776
- PH02Gene12420
- PH02Gene12490
- PH02Gene12762
- PH02Gene13974
- PH02Gene16321
- PH02Gene17447
- PH02Gene17847
- PH02Gene18343
- PH02Gene19994
- PH02Gene20253
- PH02Gene21214
- PH02Gene21964
- PH02Gene22156
- PH02Gene22162
- PH02Gene22184
- PH02Gene23118
- PH02Gene23129
- PH02Gene23612
- PH02Gene24670
- PH02Gene26132
- PH02Gene26806
- PH02Gene29279
- PH02Gene29332
- PH02Gene29458
- PH02Gene29924
- PH02Gene31540
- PH02Gene31598
- PH02Gene32757
- PH02Gene33470
- PH02Gene33538
- PH02Gene34325
- PH02Gene34731
- PH02Gene34743
- PH02Gene35281
- PH02Gene35714
- PH02Gene36032
- PH02Gene36033
- PH02Gene36290
- PH02Gene36800
- PH02Gene36937
- PH02Gene37048
- PH02Gene38370
- PH02Gene39444
- PH02Gene40352
- PH02Gene40429
- PH02Gene41039
- PH02Gene41045
- PH02Gene41086
- PH02Gene41087
- PH02Gene41330
- PH02Gene41985
- PH02Gene42334
- PH02Gene42337
- PH02Gene44306
- PH02Gene44594
- PH02Gene44954
- PH02Gene45332
- PH02Gene45574
- PH02Gene45703
- PH02Gene45725
- PH02Gene45760
- PH02Gene46318
- PH02Gene47098
- PH02Gene47345
- PH02Gene48495
- PH02Gene48523
- PH02Gene49932
- PH02Gene50841
- PH02Gene50985
- PH02Gene51047
- PH02Gene51091
- PH02Gene51323

Protein homeostasis > proteolysis > protease inhibitor activities (62):
PH02Gene02067, PH02Gene02366, PH02Gene03852, PH02Gene04539, PH02Gene04908, PH02Gene06059, PH02Gene06062, PH02Gene06430, PH02Gene06431, PH02Gene06706, PH02Gene09783, PH02Gene10218, PH02Gene10270, PH02Gene10454, PH02Gene10456, PH02Gene10739, PH02Gene11302, PH02Gene13200, PH02Gene13587, PH02Gene14962, PH02Gene16266, PH02Gene16930, PH02Gene19127, PH02Gene20112, PH02Gene20224,
PH02Gene20225, PH02Gene20226, PH02Gene20227, PH02Gene21278, PH02Gene22597, PH02Gene22733, PH02Gene23440, PH02Gene23921, PH02Gene24477, PH02Gene26201, PH02Gene29069, PH02Gene29340, PH02Gene29472, PH02Gene32831, PH02Gene33276, PH02Gene33277, PH02Gene33278, PH02Gene36505, PH02Gene36927, PH02Gene36976, PH02Gene38546, PH02Gene40762, PH02Gene40764, PH02Gene41316, PH02Gene42363,
PH02Gene42618, PH02Gene42619, PH02Gene42671, PH02Gene42672, PH02Gene45145, PH02Gene47118, PH02Gene47119, PH02Gene47364, PH02Gene47762, PH02Gene47763, PH02Gene50261, PH02Gene50553
